# Glycosaminoglycan biosynthesis - heparan sulfate / heparin - Arvicanthis niloticus (African grass rat)
KEGG pathway anu00534
Organism: Arvicanthis niloticus (African grass rat) (Eukaryotes > Animals > Mammals > Rodents)
Projected from a reference pathway through KEGG orthologs, so not all of it need apply to this organism.
Class: Metabolism > Glycan biosynthesis and metabolism

Heparan sulfate (HS) and heparin (Hep) are glycosaminoglycans with repeating disaccharide units that consist of alternating residues of alpha-D-glucosamine (GlcN) and uronic acid, the latter being either beta-D-glucuronic acid (GlcA) or alpha-L-iduronic acid (IdoA). In these sugar residues, sulfation modification may be performed at various positions. Structural studies show that Hep possesses a higher degree of sulfation than HS. The biosynthesis of HS/Hep occurs with the addition of the first GlcNAc residue by EXTL3 glycosyltransferase after completion of tetrasaccharide linkage region attached to serine residue of a core protein. The chain polymeraization is then catalyzed by EXT1 and EXT2 transferases. As the chain polymerizes, HS/Hep undergoes a series of modification reactions including N-deacetylation, N-sulfation, epimerization, and subsequently O-sulfation. As final products of biosynthesis, HS is present in the form of hepran sulfate proteoglycan (HSPG) whereas Hep exists as a sugar chain without a core protein. The proteoglycan families with HS, as well as CS (chondroitin sulfate), DS (dermatan sulfate), and KS (keratan sulfate), are composed of two main types depending on the subcellular locations: cell membrane and extracellular matrix. HS/Hep has been shown to bind to a variety of molecules, such as growth factors, chemokines, morphogens, and extracellular matrix components.

Glycosaminoglycan biosynthesis, linkage tetrasaccharide (module M00057, complete in this genome):
(1) [Protein]-L-serine => (Xyl)1 (Ser)1. UDP-D-xylose + [Protein]-L-serine <=> UDP + G00154 (R05925, EC 2.4.2.26). Catalysed by protein xylosyltransferase: Xylt1 (117710486), Xylt2 (117711485).
(2) (Xyl)1 (Ser)1 => (Gal)1 (Xyl)1 (Ser)1. UDP-D-galactose + G00154 <=> UDP + G00155 (R05926, EC 2.4.1.133). Catalysed by xylosylprotein 4-beta-galactosyltransferase: B4galt7 (117714052).
(3) (Gal)1 (Xyl)1 (Ser)1 => (Gal)2 (Xyl)1 (Ser)1. UDP-D-galactose + G00155 <=> UDP + G00156 (R05927, EC 2.4.1.134). Catalysed by galactosylxylosylprotein 3-beta-galactosyltransferase: B3galt6 (117708571).
(4) (Gal)2 (Xyl)1 (Ser)1 => (Gal)2 (GlcA)1 (Xyl)1 (Ser)1. UDP-D-glucuronate + G00156 <=> UDP + G00157 (R05928, EC 2.4.1.135). Catalysed by galactosylgalactosylxylosylprotein 3-beta-glucuronosyltransferase 3: B3gat3 (117698980).

Glycosaminoglycan biosynthesis, heparan sulfate backbone (module M00059, complete in this genome):
(1) (Gal)2 (GlcA)1 (Xyl)1 (Ser)1 => (Gal)2 (GlcA)1 (GlcNAc)1 (Xyl)1 (Ser)1. UDP-N-acetyl-D-glucosamine + G00157 <=> UDP + G00162 (R05930, EC 2.4.1.223). Catalysed by alpha-1,4-N-acetylglucosaminyltransferase EXTL2: Extl2 (117707740); alpha-1,4-N-acetylglucosaminyltransferase EXTL3: Extl3 (117705250).
(2) (Gal)2 (GlcA)1 (GlcNAc)1 (Xyl)1 (Ser)1 => (Gal)2 (GlcA)2 (GlcNAc)1 (Xyl)1 (Ser)1. UDP-D-glucuronate + G00162 <=> UDP + G00163 (R05935, EC 2.4.1.225). Catalysed by glucuronyl/N-acetylglucosaminyl transferase EXT2: Ext2 (117703415).
(3) (Gal)2 (GlcA)2 (GlcNAc)1 (Xyl)1 (Ser)1 => (Gal)2 (GlcA)2 (GlcNAc)2 (Xyl)1 (Ser)1. UDP-N-acetyl-D-glucosamine + G00163 <=> UDP + G00164 (R05936, EC 2.4.1.224). Catalysed by alpha-1,4-N-acetylglucosaminyltransferase EXTL1: Extl1 (117708283); alpha-1,4-N-acetylglucosaminyltransferase EXTL3: Extl3.

Further reactions:
  G00164 + UDP-D-glucuronate <=> G00165 + UDP (R10138, EC 2.4.1.225). Catalysed by glucuronyl/N-acetylglucosaminyl transferase EXT2: Ext2.
  G00165 + UDP-N-acetyl-D-glucosamine <=> G13062 + UDP (R10139, EC 2.4.1.224). Catalysed by glucuronyl/N-acetylglucosaminyl transferase EXT2: Ext2.

Other genes on the map:
  Hs3st1 (117712740): heparan sulfate glucosamine 3-O-sulfotransferase 1 [K01024; EC 2.8.2.23]
  Glce (143439257): D-glucuronyl C5-epimerase [K01793; EC 5.1.3.17]
  Hs2st1 (117706848): heparan sulfate 2-O-sulfotransferase HS2ST1 [K02513; EC 2.8.2.-]
  Hs6st1 (117722444): heparan sulfate 6-O-sulfotransferase HS6ST1 [K02514; EC 2.8.2.-]
  Ndst1 (117719550): bifunctional heparan sulfate N-deacetylase/N-sulfotransferase 1 isoform X3 [K02576; EC 3.5.1.-, 2.8.2.8]
  Ndst2 (117705473): bifunctional heparan sulfate N-deacetylase/N-sulfotransferase 2 [K02577; EC 3.5.1.-, 2.8.2.8]
  Ndst3 (117707810): bifunctional heparan sulfate N-deacetylase/N-sulfotransferase 3 isoform X1 [K02578; EC 3.5.1.-, 2.8.2.8]
  Ndst4 (117707037): bifunctional heparan sulfate N-deacetylase/N-sulfotransferase 4 isoform X2 [K02579; EC 3.5.1.-, 2.8.2.8]
  Hs3st2 (117715285): heparan sulfate glucosamine 3-O-sulfotransferase 2 [K07808; EC 2.8.2.29]
  117711472: heparan sulfate glucosamine 3-O-sulfotransferase 3B1 [K07809; EC 2.8.2.30]
  117711937: heparan sulfate glucosamine 3-O-sulfotransferase 3A1 isoform X1 [K07809; EC 2.8.2.30]
  Hs6st2 (117694394): heparan sulfate 6-O-sulfotransferase HS6ST2 [K08102; EC 2.8.2.-]
  Hs6st3 (117705545): heparan sulfate 6-O-sulfotransferase HS6ST3 [K08103; EC 2.8.2.-]
  Hs3st5 (117724128): heparan sulfate glucosamine 3-O-sulfotransferase 5 [K08104; EC 2.8.2.23]

Modules complete in this genome:
  Glycosaminoglycan biosynthesis, linkage tetrasaccharide (M00057)
  Glycosaminoglycan biosynthesis, heparan sulfate backbone (M00059)
